A KEGG organism pathway
Organism: Nocardia terpenica (Prokaryotes > Bacteria > Actinomycetota > Nocardia)
The steps and any description are KEGG's general ones. This genome's genes are matched to them by orthology.

## Reactions
Propanoyl-CoA <=> Propenoyl-CoA. Propanoyl-CoA + Oxygen <=> Propenoyl-CoA + Hydrogen peroxide (R12356, EC 1.3.3.6). Catalysed by acyl-CoA oxidase: CRH09_16510.
Propenoyl-CoA <=> 3-Hydroxypropionyl-CoA. 3-Hydroxypropionyl-CoA <=> Propenoyl-CoA + H2O (R03045, EC 4.2.1.17). Catalysed by enoyl-CoA hydratase: CRH09_06835, CRH09_09450, CRH09_24410, CRH09_28830; 3-hydroxyacyl-CoA dehydrogenase / enoyl-CoA hydratase / 3-hydroxybutyryl-CoA epimerase: CRH09_02190.
3-Oxopropanoate => Acetyl-CoA. 3-Oxopropanoate + CoA + NAD+ <=> Acetyl-CoA + CO2 + NADH + H+ (R00705, EC 1.2.1.18, 1.2.1.27). Catalysed by malonate-semialdehyde dehydrogenase (acetylating) / methylmalonate-semialdehyde dehydrogenase: mmsA (CRH09_06815), mmsA (CRH09_26100), mmsA (CRH09_28450).
3-Oxopropanoate => Acetyl-CoA. 3-Oxopropanoate + CoA + NADP+ <=> Acetyl-CoA + CO2 + NADPH + H+ (R00706, EC 1.2.1.18). Catalysed by malonate-semialdehyde dehydrogenase (acetylating) / methylmalonate-semialdehyde dehydrogenase: mmsA.
beta-Alanine <=> 3-Oxopropanoate. beta-Alanine + 2-Oxoglutarate <=> 3-Oxopropanoate + L-Glutamate (R00908, EC 2.6.1.19, 2.6.1.55). Catalysed by 4-aminobutyrate aminotransferase: CRH09_25835; 4-aminobutyrate aminotransferase / (S)-3-amino-2-methylpropionate transaminase / 5-aminovalerate transaminase: gabT (CRH09_07665); taurine---2-oxoglutarate transaminase: CRH09_17175, CRH09_26105.
beta-Alanine => Pantothenate. ATP + (R)-Pantoate + beta-Alanine <=> AMP + Diphosphate + Pantothenate (R02473, EC 6.3.2.1). Catalysed by pantoate--beta-alanine ligase: CRH09_02935.
L-Aspartate => beta-Alanine. L-Aspartate <=> beta-Alanine + CO2 (R00489, EC 4.1.1.11, 4.1.1.15). Catalysed by aspartate 1-decarboxylase: CRH09_02940; glutamate decarboxylase: CRH09_03705.
5,6-Dihydrouracil <=> 3-Ureidopropionate. 5,6-Dihydrouracil + H2O <=> 3-Ureidopropionate (R02269, EC 3.5.2.2). Catalysed by dihydropyrimidinase: hydA (CRH09_17165).
3-Ureidopropionate <=> beta-Alanine. 3-Ureidopropionate + H2O <=> beta-Alanine + CO2 + Ammonia (R00905, EC 3.5.1.6). Catalysed by beta-ureidopropionase: CRH09_17160; beta-ureidopropionase / N-carbamoyl-L-amino-acid hydrolase: CRH09_31285.
3-Aminopropanal => beta-Alanine. 3-Aminopropanal + NAD+ + H2O <=> beta-Alanine + NADH + H+ (R00904, EC 1.2.1.3). Catalysed by aldehyde dehydrogenase (NAD+): CRH09_02435, CRH09_05255, CRH09_19545.
4-Aminobutyraldehyde => 4-Aminobutanoate. 4-Aminobutyraldehyde + NAD+ + H2O <=> 4-Aminobutanoate + NADH + H+ (R02549, EC 1.2.1.3). Catalysed by aldehyde dehydrogenase (NAD+): CRH09_02435, CRH09_05255, CRH09_19545.

## Compounds on the reference map, across all species
Acetyl-CoA; L-Aspartate; Malonyl-CoA; beta-Alanine; Propanoyl-CoA; Uracil; L-Histidine; 3-Oxopropanoate; Spermidine; 4-Aminobutanoate; Malonate; Carnosine; 5,6-Dihydrouracil; 4-Aminobutyraldehyde; Spermine; Propynoate; Pantothenate; Propenoyl-CoA; 1,3-Diaminopropane; 3-Hydroxypropanoate; N-Acetyl-beta-alanine; beta-Alanyl-N(pi)-methyl-L-histidine; beta-Alanyl-CoA; 3-Ureidopropionate; D-4'-Phosphopantothenate; Quinolinate; beta-Alanyl-L-arginine; beta-Alanyl-L-lysine; 3-Aminopropanal; 3-Hydroxypropionyl-CoA; beta-Nitropropanoate; 3-Aminopropiononitrile

The pathway described above: beta-Alanine metabolism - Nocardia terpenica
KEGG pathway ntp00410
Class: Metabolism > Metabolism of other amino acids

## Related pathways
Fatty acid biosynthesis; Pyrimidine metabolism; Alanine, aspartate and glutamate metabolism; Arginine and proline metabolism; Cyanoamino acid metabolism; Propanoate metabolism; Pantothenate and CoA biosynthesis
